DNA replication - Baudoinia panamericana
KEGG pathway bcom03030
Organism: Baudoinia panamericana (Eukaryotes > Fungi > Ascomycetes > Dothideomycetes)
Genes are placed on KEGG's reference pathway by orthology. The organism may not use every step.
Only part of this genome's gene assignments is listed here.
Class: Genetic Information Processing > Replication and repair

[Genes]
  BAUCODRAFT_36345: hypothetical protein [K02209; EC 5.6.2.3]
  BAUCODRAFT_127305: hypothetical protein [K02210; EC 5.6.2.3]
  BAUCODRAFT_148939: hypothetical protein [K02212; EC 5.6.2.3]
  BAUCODRAFT_96163: hypothetical protein [K02320; EC 2.7.7.7]
  BAUCODRAFT_30681: hypothetical protein [K02324; EC 2.7.7.7]
  BAUCODRAFT_71065: hypothetical protein [K02325; EC 2.7.7.7]
  BAUCODRAFT_61755: hypothetical protein [K02326; EC 2.7.7.7]
  BAUCODRAFT_31911: hypothetical protein [K02327; EC 2.7.7.7]
  BAUCODRAFT_79984: hypothetical protein [K02328]
  BAUCODRAFT_24927: hypothetical protein [K02540; EC 5.6.2.3]
  BAUCODRAFT_34005: hypothetical protein [K02541; EC 5.6.2.3]
  BAUCODRAFT_78904: hypothetical protein [K02542; EC 5.6.2.3]
  BAUCODRAFT_509989: hypothetical protein [K02684; EC 2.7.7.102]
  BAUCODRAFT_33570: hypothetical protein [K03469; EC 3.1.26.4]
  BAUCODRAFT_39203: hypothetical protein [K03469; EC 3.1.26.4]
  BAUCODRAFT_45711: hypothetical protein [K03469; EC 3.1.26.4]
  BAUCODRAFT_38742: hypothetical protein [K03504]
  BAUCODRAFT_39079: hypothetical protein [K03505]
  BAUCODRAFT_39142: hypothetical protein [K03506; EC 2.7.7.7]
  BAUCODRAFT_109503: hypothetical protein [K04799; EC 3.1.-.-]
  BAUCODRAFT_34951: hypothetical protein [K04802]
  BAUCODRAFT_71964: hypothetical protein [K07466]
  BAUCODRAFT_79701: hypothetical protein [K10739]
  BAUCODRAFT_31981: hypothetical protein [K10740]
  BAUCODRAFT_122230: hypothetical protein [K10743; EC 3.1.26.4]
  BAUCODRAFT_21163: hypothetical protein [K10747; EC 6.5.1.1, 6.5.1.6, 6.5.1.7]
  BAUCODRAFT_35017: hypothetical protein [K10754]
  BAUCODRAFT_34119: hypothetical protein [K10755]
  BAUCODRAFT_35150: hypothetical protein [K10755]
  BAUCODRAFT_147217: hypothetical protein [K10756]
  BAUCODRAFT_523426: hypothetical protein [K10756]
